A KEGG organism pathway
Organism: Talaromyces marneffei (Eukaryotes > Fungi > Ascomycetes > Eurotiomycetes)
Projected from a reference pathway through KEGG orthologs, so not all of it need apply to this organism.

## Reactions
* Formamide => Ammonia. Formamide + H2O <=> Formate + Ammonia (R00524, EC 3.5.1.49). Catalysed by formamidase: EYB26_009418.
* alpha-Aminopropiononitrile => Alanine. alpha-Aminopropiononitrile + 2 H2O <=> Alanine + Ammonia (R03542, EC 3.5.5.1). Catalysed by nitrilase: EYB26_001703, EYB26_002547.
* gamma-Amino-gamma-cyanobutanoate => Glutamate. gamma-Amino-gamma-cyanobutanoate + 2 H2O <=> Glutamate + Ammonia (R01887, EC 3.5.5.1). Catalysed by nitrilase: EYB26_001703, EYB26_002547.
* 3-Cyano-L-alanine => gamma-Glutamyl-beta-cyanoalanine. 3-Cyano-L-alanine + L-Glutamate <=> gamma-Glutamyl-beta-cyanoalanine + H2O (R03970, EC 2.3.2.2). Catalysed by gamma-glutamyltranspeptidase / glutathione hydrolase: EYB26_004084, EYB26_004942.
* 3-Aminopropiononitrile => gamma-Glutamyl-beta-aminopropiononitrile. 3-Aminopropiononitrile + L-Glutamate <=> gamma-Glutamyl-beta-aminopropiononitrile + H2O (R03971, EC 2.3.2.2). Catalysed by gamma-glutamyltranspeptidase / glutathione hydrolase: EYB26_004084, EYB26_004942.
* Dhurrin => (S)-4-Hydroxymandelonitrile. Dhurrin + H2O <=> (S)-4-Hydroxymandelonitrile + beta-D-Glucose (R10035, EC 3.2.1.21). Catalysed by beta-glucosidase: EYB26_006071, EYB26_007968; beta-glucosidase: EYB26_000903, EYB26_002102, EYB26_002210, EYB26_004290, EYB26_006672, EYB26_007058, EYB26_009962, EYB26_002647.
* Glycine <=> L-Serine. 5,10-Methylenetetrahydrofolate + Glycine + H2O <=> Tetrahydrofolate + L-Serine (R00945, EC 2.1.2.1). Catalysed by glycine hydroxymethyltransferase: EYB26_003267, EYB26_005674.
* Prunasin => Mandelonitrile. Prunasin + H2O <=> Mandelonitrile + D-Glucose (R02558, EC 3.2.1.21). Catalysed by beta-glucosidase: EYB26_006071, EYB26_007968; beta-glucosidase: EYB26_000903, EYB26_002102, EYB26_002210, EYB26_004290, EYB26_006672, EYB26_007058, EYB26_009962, EYB26_002647.
* Amygdalin => Prunasin. Prunasin + D-Glucose <=> Amygdalin + H2O (R02985, EC 3.2.1.21). Catalysed by beta-glucosidase: EYB26_006071, EYB26_007968; beta-glucosidase: EYB26_000903, EYB26_002102, EYB26_002210, EYB26_004290, EYB26_006672, EYB26_007058, EYB26_009962, EYB26_002647.
* Lotaustralin => (2R)-2-Hydroxy-2-methylbutanenitrile. Lotaustralin + H2O <=> (2R)-2-Hydroxy-2-methylbutanenitrile + beta-D-Glucose (R10039, EC 3.2.1.21). Catalysed by beta-glucosidase: EYB26_006071, EYB26_007968; beta-glucosidase: EYB26_000903, EYB26_002102, EYB26_002210, EYB26_004290, EYB26_006672, EYB26_007058, EYB26_009962, EYB26_002647.
* Linamarin => Acetone cyanohydrin. Linamarin + H2O <=> Acetone cyanohydrin + beta-D-Glucose (R10040, EC 3.2.1.21). Catalysed by beta-glucosidase: EYB26_006071, EYB26_007968; beta-glucosidase: EYB26_000903, EYB26_002102, EYB26_002210, EYB26_004290, EYB26_006672, EYB26_007058, EYB26_009962, EYB26_002647.

The pathway described above: Cyanoamino acid metabolism - Talaromyces marneffei
KEGG pathway tmf00460
Class: Metabolism > Metabolism of other amino acids
